Organism: Flavobacterium nitrogenifigens. Proteins placed by automatic annotation (unreviewed entries).

Sub-pathway: CO(2) and NH(3) from urea (urease route)
Step 1 of 1: urease (EC 3.5.1.5). Genes: ureC (SAMN06265220_11125, A0A521FFF5), ureA (SAMN06265220_11127, A0A521FFN0), ureB (SAMN06265220_11126, A0A521FG00)
  urea + 2 H2O + H(+) = hydrogencarbonate + 2 NH4(+) [RHEA:20557]

Pathway: urea degradation (nitrogen metabolism) in Flavobacterium nitrogenifigens.
